Organism: Hyphomicrobium nitrativorans NL23. Proteins placed by automatic annotation (unreviewed entries).

Member: long-chain-acyl-CoA dehydrogenase (EC 1.3.8.8); medium-chain acyl-CoA dehydrogenase (EC 1.3.8.7). Genes: W911_11560 (V5SDF3)
  a long-chain 2,3-saturated fatty acyl-CoA + oxidized [electron-transfer flavoprotein] + H(+) = a long-chain (2E)-enoyl-CoA + reduced [electron-transfer flavoprotein] [RHEA:17721]
  a medium-chain 2,3-saturated fatty acyl-CoA + oxidized [electron-transfer flavoprotein] + H(+) = a medium-chain (2E)-enoyl-CoA + reduced [electron-transfer flavoprotein] [RHEA:14477]
Member: 3-hydroxyacyl-CoA dehydrogenase (EC 1.1.1.35). Genes: W911_11555 (V5SFT6)
  a (3S)-3-hydroxyacyl-CoA + NAD(+) = a 3-oxoacyl-CoA + NADH + H(+) [RHEA:22432]
Other members. Genes: W911_07325 (V5SCI5)

Pathway: fatty acid beta-oxidation (lipid metabolism) in Hyphomicrobium nitrativorans NL23.
